FAD biosynthesis in Secundilactobacillus silagincola

Class: Cofactor biosynthesis. Proteins placed by automatic annotation (unreviewed entries).

Sub-pathway: FAD from FMN
Step 1 of 1: FAD synthase (EC 2.7.7.2); riboflavin kinase (EC 2.7.1.26). Genes: ribF (IWT5_01450, A0A1Z5J318)
  FMN + ATP + H(+) = FAD + diphosphate [RHEA:17237]
  riboflavin + ATP = FMN + ADP + H(+) [RHEA:14357]
